Terpenoid backbone biosynthesis - Devosia rhizosphaerae
KEGG pathway dri00900
Organism: Devosia rhizosphaerae (Prokaryotes > Bacteria > Alphaproteobacteria > Devosia)
Projected from a reference pathway through KEGG orthologs, so not all of it need apply to this organism.
Only part of this genome's gene assignments is listed here.
Class: Metabolism > Metabolism of terpenoids and polyketides

Terpenoids, also known as isoprenoids, are a large class of natural products consisting of isoprene (C5) units. There are two biosynthetic pathways, the mevalonate pathway and the non-mevalonate pathway or the MEP/DOXP pathway, for the terpenoid building blocks: isopentenyl diphosphate (IPP) and dimethylallyl diphosphate (DMAPP). The action of prenyltransferases then generates higher-order building blocks: geranyl diphosphate (GPP), farsenyl diphosphate (FPP), and geranylgeranyl diphosphate (GGPP), which are the precursors of monoterpenoids (C10), sesquiterpenoids (C15), and diterpenoids (C20), respectively. Condensation of these building blocks gives rise to the precursors of sterols (C30) and carotenoids (C40). The MEP/DOXP pathway is absent in higher animals and fungi, but in green plants the MEP/DOXP and mevalonate pathways co-exist in separate cellular compartments. The MEP/DOXP pathway, operating in the plastids, is responsible for the formation of essential oil monoterpenes and linalyl acetate, some sesquiterpenes, diterpenes, and carotenoids and phytol. The mevalonate pathway, operating in the cytosol, gives rise to triterpenes, sterols, and most sesquiterpenes.

Reactions
* D-Glyceraldehyde 3-phosphate + Pyruvate <=> 1-Deoxy-D-xylulose 5-phosphate. Pyruvate + D-Glyceraldehyde 3-phosphate <=> 1-Deoxy-D-xylulose 5-phosphate + CO2 (R05636, EC 2.2.1.7). Catalysed by 1-deoxy-D-xylulose-5-phosphate synthase: dxs (QOV41_04375).
* 2-C-Methyl-D-erythritol 2,4-cyclodiphosphate => 1-Hydroxy-2-methyl-2-butenyl 4-diphosphate. 2-C-Methyl-D-erythritol 2,4-cyclodiphosphate + 2 Reduced ferredoxin <=> 1-Hydroxy-2-methyl-2-butenyl 4-diphosphate + H2O + 2 Oxidized ferredoxin (R08689, EC 1.17.7.1). Catalysed by (E)-4-hydroxy-3-methylbut-2-enyl-diphosphate synthase: ispG (QOV41_02120).
* 2-C-Methyl-D-erythritol 2,4-cyclodiphosphate => 1-Hydroxy-2-methyl-2-butenyl 4-diphosphate. 1-Hydroxy-2-methyl-2-butenyl 4-diphosphate + H2O + Oxidized flavodoxin <=> 2-C-Methyl-D-erythritol 2,4-cyclodiphosphate + Reduced flavodoxin (R10859, EC 1.17.7.3). Catalysed by (E)-4-hydroxy-3-methylbut-2-enyl-diphosphate synthase: ispG.
* 1-Hydroxy-2-methyl-2-butenyl 4-diphosphate => Isopentenyl diphosphate. 1-Hydroxy-2-methyl-2-butenyl 4-diphosphate + 2 Reduced ferredoxin + 2 H+ <=> Isopentenyl diphosphate + 2 Oxidized ferredoxin + H2O (R05884, EC 1.17.7.4). Catalysed by 4-hydroxy-3-methylbut-2-en-1-yl diphosphate reductase: ispH (QOV41_16265).
* 1-Hydroxy-2-methyl-2-butenyl 4-diphosphate => Dimethylallyl diphosphate. Dimethylallyl diphosphate + 2 Oxidized ferredoxin + H2O <=> 1-Hydroxy-2-methyl-2-butenyl 4-diphosphate + 2 Reduced ferredoxin + 2 H+ (R08210, EC 1.17.7.4). Catalysed by 4-hydroxy-3-methylbut-2-en-1-yl diphosphate reductase: ispH.
